Organism: Ectopseudomonas oleovorans. Proteins placed by automatic annotation (unreviewed entries).

Sub-pathway: (S)-allantoin from urate
Step 3 of 3: 2-oxo-4-hydroxy-4-carboxy-5-ureidoimidazoline decarboxylase (EC 4.1.1.97). Genes: uraD (DBO86_19900, A0A2T5PI25)
  5-hydroxy-2-oxo-4-ureido-2,5-dihydro-1H-imidazole-5-carboxylate + H(+) = (S)-allantoin + CO2 [RHEA:26301]

Pathway: urate degradation (purine metabolism) in Ectopseudomonas oleovorans.
